# Kaposi sarcoma-associated herpesvirus infection - Vulpes lagopus (Arctic fox)
KEGG pathway vlg05167
Organism: Vulpes lagopus (Arctic fox) (Eukaryotes > Animals > Mammals > Carnivora)
Derived from the reference map by orthology, which does not show that the pathway is active here.
Class: Human Diseases > Infectious disease: viral

[Interactions and regulation (reference wiring, genes placed by orthology)]
TLR3 activates TICAM1.
TICAM1 activates TRAF3.
TRAF3 activates the complex of TBK1 + IKBKE.
The complex of TBK1 + IKBKE activates IRF7 and IRF3 by phosphorylation.
IRF7 indirectly activates IRF7 and the complex of IRF7 + IRF3.
IRF7 induces expression of 121494194 [IFNA] group (121494194 [IFNA], 121494460 [IFNA], 121495211 [IFNA], 121495363 [IFNA], 121495364 [IFNA], 121495366 [IFNA], 121496252 [IFNA], 121496295 [IFNA]).
The complex of IRF7 + IRF3 activates CREBBP/EP300.
CREBBP/EP300 induces expression of IFNB1.
IRF3 indirectly activates IRF3.
IRF3 activates CREBBP/EP300.
IFNB1 group (IFNB1, 121494194 [IFNA], 121494460 [IFNA], 121495211 [IFNA], 121495363 [IFNA], 121495364 [IFNA], 121495366 [IFNA], 121496252 [IFNA], 121496295 [IFNA]) activates IFNAR1/IFNAR2.
IFNAR1/IFNAR2 activates JAK1 and TYK2.
JAK1 activates the complex of STAT2 + STAT1.
The complex of STAT2 + STAT1 binds IRF9.
IRF9 induces expression of IRF7 and EIF2AK2.
TYK2 activates the complex of STAT2 + STAT1.
121475736 [TNFRSF6] activates FADD.
FADD activates CASP8.
CASP8 activates BID/121480314 [BID].
BID/121480314 [BID] activates BAX and BAK1.
BAK1 indirectly activates 121474881 [CYC] group (121474881 [CYC], 121480404 [CYC], 121482342 [CYC], 121488803 [CYC]).
121474881 [CYC] group indirectly activates BAX.
121474881 [CYC] group activates CASP9.
CASP9 activates CASP3.
MAPK14 group (MAPK14, MAPK13, MAPK11, MAPK12) binds MAP2K6 and MAPKAPK2.
MAPKAPK2 inhibits ZFP36 by phosphorylation.
ZFP36 indirectly activates IL6 and CSF2.
MAP2K6 binds MAPKAPK2.
MAPK14 group activates MAPKAPK2 by phosphorylation.
TNFRSF1A activates TRADD.
TRADD activates TRAF2.
TRAF2 activates CHUK/IKBKB/IKBKG.
CHUK/IKBKB/IKBKG phosphorylates NFKBIA.
NFKB1/RELA dissociates from NFKBIA.
The complex of ATG14 + PIK3C3 + BECN1/BECN2 activates MAP1LC3A/MAP1LC3C/MAP1LC3B.
ATG3 activates MAP1LC3A/MAP1LC3C/MAP1LC3B.
TP53 induces expression of CDKN1A.
CDKN1A inhibits CDK4/CDK6.
CDK4/CDK6 phosphorylates RB1.
RB1 dissociates from E2F1/E2F2/E2F3.
GNB1 group (GNB1, GNB2, GNB3, GNB4, GNB5, GNG2, GNG3, GNG4, GNG5, GNG7, GNG8, GNG10, GNG11, GNG12, GNG14, GNG13, GNGT1, GNGT2, 121495222 [GNG5], 121494658 [GNG10]) activates PIK3CG/PIK3R5/PIK3R6 and HRAS/KRAS/NRAS.
HRAS/KRAS/NRAS activates RAF1.
RAF1 activates MAP2K1/MAP2K2 by phosphorylation.
MAP2K1/MAP2K2 activates MAPK1/MAPK3 by phosphorylation.
MAPK1/MAPK3 activates HIF1A and FOS/JUN by phosphorylation.
HIF1A induces expression of VEGFA, 121473468 [CXCL1_2_3] and FGF2.
FOS/JUN induces expression of PDGFB, VEGFA, ANGPT2, 121473468 [CXCL1_2_3] and FGF2.
PIK3CG/PIK3R5/PIK3R6 indirectly activates PREX1.
PREX1 activates RAC1/121479474 [RAC1].
RAC1/121479474 [RAC1] indirectly activates MAPK8/MAPK10/MAPK9.
MAPK8/MAPK10/MAPK9 activates NFKB1/RELA.
NFKB1/RELA induces expression of IL6, CXCL8, 121473468 [CXCL1_2_3] and FGF2.
SYK activates HRAS/KRAS/NRAS, PIK3CA group (PIK3CA, PIK3CB, PIK3CD, PIK3R2, PIK3R1, 121481416 [PIK3R1_2_3]) and PLCG2.
PIK3CA group activates Phosphatidylinositol-3,4,5-trisphosphate.
Phosphatidylinositol-3,4,5-trisphosphate activates AKT2 group (AKT2, AKT3, AKT1, 121482375 [AKT]).
AKT2 group indirectly activates MTOR.
AKT2 group activates CHUK/IKBKB/IKBKG by phosphorylation.
NFKBIA dissociates from NFKB1/RELA.
PLCG2 activates D-myo-Inositol 1,4,5-trisphosphate and Diacylglycerol.
D-myo-Inositol 1,4,5-trisphosphate activates ITPR1/ITPR2/ITPR3.
ITPR1/ITPR2/ITPR3 activates Calcium cation.
Calcium cation activates CALML4 group (CALML4, CALM3, CALM2, CALM1, CALML5, CALML6, 121478795 [CALM], 121485677 [CALM], 121493375 [CALM], 121496486 [CALM]).
CALML4 group binds PPP3CB group (PPP3CB, PPP3CA, PPP3CC, PPP3R1, PPP3R2).
PPP3CB group activates NFATC1 group (NFATC1, NFATC2, NFATC3, NFATC4) by dephosphorylation.
NFATC1 group induces expression of RCAN1, 121473468 [CXCL1_2_3] and FGF2.
PLCG1 activates D-myo-Inositol 1,4,5-trisphosphate and Diacylglycerol.
MAP2K4/MAP2K7 activates MAPK8/MAPK10/MAPK9.
MAPK8/MAPK10/MAPK9 activates FOS/JUN by phosphorylation.
IL6ST activates JAK2.
JAK2 activates STAT3.
GSK3B inhibits CTNNB1 by phosphorylation.
CTNNB1 activates TCF7 group (TCF7, TCF7L1, TCF7L2, LEF1).
TCF7 group induces expression of JUN, CREB1, CCND1 and MYC.

[Genes]
PIK3C3 (121491613): phosphatidylinositol 3-kinase catalytic subunit type 3 isoform X1 [K00914; EC 2.7.1.137]
PIK3CA (121477352): phosphatidylinositol 4,5-bisphosphate 3-kinase catalytic subunit alpha isoform [K00922; EC 2.7.1.153]
PIK3CB (121478805): phosphatidylinositol 4,5-bisphosphate 3-kinase catalytic subunit beta isoform [K00922; EC 2.7.1.153]
PIK3CD (121499678): phosphatidylinositol 4,5-bisphosphate 3-kinase catalytic subunit delta isoform isoform X1 [K00922; EC 2.7.1.153]
PLCG1 (121477887): 1-phosphatidylinositol 4,5-bisphosphate phosphodiesterase gamma-1 isoform X1 [K01116; EC 3.1.4.11]
CDK4 (121490703): cyclin-dependent kinase 4 [K02089; EC 2.7.11.22]
CDK6 (121474633): cyclin-dependent kinase 6 [K02091; EC 2.7.11.22]
CTNNB1 (121478755): catenin beta-1 [K02105]
BAX (121484229): apoptosis regulator BAX isoform X1 [K02159]
121478795: calmodulin-1 [K02183]
CALML4 (121485632): calmodulin-like protein 4 [K02183]
CALM3 (121485676): calmodulin-3 [K02183]
121485677: calmodulin-1 [K02183]
CALM2 (121490986): calmodulin-2 [K02183]
CALM1 (121493011): calmodulin-1 [K02183]
121493375: calmodulin-alpha-like [K02183]
121496486: calmodulin-like protein 3 [K02183]
CALML5 (121497964): calmodulin-like protein 5 [K02183]
CALML6 (121500599): calmodulin-like protein 6 [K02183]
CASP3 (121489913): caspase-3 isoform X1 [K02187; EC 3.4.22.56]
FADD (121471748): FAS-associated death domain protein [K02373]
NFKB1 (121492781): nuclear factor NF-kappa-B p105 subunit isoform X1 [K02580]
TCF7 (121495797): transcription factor 7 isoform X1 [K02620]
121481416: phosphoinositide-3-kinase regulatory subunit alpha/beta/delta [K02649]
PIK3R2 (121494738): phosphatidylinositol 3-kinase regulatory subunit beta [K02649]
PIK3R1 (121496480): phosphatidylinositol 3-kinase regulatory subunit alpha isoform X1 [K02649]
HRAS (121472124): GTPase HRas isoform X1 [K02833]
121484819: ubiquitin-60S ribosomal protein L40-like [K02927]
UBA52 (121495766): ubiquitin-60S ribosomal protein L40 [K02927]
121477878: ubiquitin-40S ribosomal protein S27a-like [K02977]
121483090: ubiquitin-40S ribosomal protein S27a-like [K02977]
RPS27A (121491317): ubiquitin-40S ribosomal protein S27a [K02977]
GSK3B (121489623): glycogen synthase kinase-3 beta isoform X1 [K03083; EC 2.7.11.26]
TNFRSF1A (121480007): tumor necrosis factor receptor superfamily member 1A isoform X1 [K03158]
TRADD (121499974): tumor necrosis factor receptor type 1-associated DEATH domain protein isoform X1 [K03171]
TRAF2 (121473786): TNF receptor-associated factor 2 isoform X1 [K03173; EC 2.3.2.27]
TRAF3 (121493392): TNF receptor-associated factor 3 isoform X1 [K03174]
C3 (121494843): complement component 3 [K03990]
CCR1 (121494328): C-C chemokine receptor type 1 [K04176]
CCR3 (121495751): C-C chemokine receptor type 3 [K04178]
CCR4 (121479035): C-C chemokine receptor type 4 [K04179]
121494212: C-C chemokine receptor type 5 isoform X1 [K04180]
CCR8 (121478985): C-C chemokine receptor type 8 [K04183]
GNG12 (121486284): guanine nucleotide-binding protein G(I)/G(S)/G(O) subunit gamma-12 [K04347]
GNG14 (121495892): putative guanine nucleotide-binding protein G(I)/G(S)/G(O) subunit gamma-14 [K04347]
PPP3CB (121488319): serine/threonine-protein phosphatase 2B catalytic subunit beta isoform isoform X1 [K04348; EC 3.1.3.16]
PPP3CA (121493459): serine/threonine-protein phosphatase 2B catalytic subunit alpha isoform isoform X1 [K04348; EC 3.1.3.16]
PPP3CC (121497400): serine/threonine-protein phosphatase 2B catalytic subunit gamma isoform isoform X1 [K04348; EC 3.1.3.16]
RAF1 (121494281): RAF proto-oncogene serine/threonine-protein kinase isoform X1 [K04366; EC 2.7.11.1]
MAP2K1 (121484067): dual specificity mitogen-activated protein kinase kinase 1 isoform X1 [K04368; EC 2.7.12.2]
MAP2K2 (121495470): dual specificity mitogen-activated protein kinase kinase 2 [K04369; EC 2.7.12.2]
MAPK1 (121475510): mitogen-activated protein kinase 1 [K04371; EC 2.7.11.24]
MAPK3 (121486545): mitogen-activated protein kinase 3 [K04371; EC 2.7.11.24]
MYC (121499098): myc proto-oncogene protein isoform X1 [K04377]
FOS (121493811): proto-oncogene c-Fos [K04379]
121475736: tumor necrosis factor receptor superfamily member 6-like [K04390]
121479474: ras-related C3 botulinum toxin substrate 1-like [K04392]
RAC1 (121486443): ras-related C3 botulinum toxin substrate 1 isoform X1 [K04392]
CASP8 (121480703): caspase-8 [K04398; EC 3.4.22.61]
CASP9 (121498045): caspase-9 isoform X1 [K04399; EC 3.4.22.62]
MAP2K4 (121499547): dual specificity mitogen-activated protein kinase kinase 4 [K04430; EC 2.7.12.2]
MAP2K7 (121495379): dual specificity mitogen-activated protein kinase kinase 7 isoform X1 [K04431; EC 2.7.12.2]
MAP2K6 (121473314): dual specificity mitogen-activated protein kinase kinase 6 isoform X1 [K04433; EC 2.7.12.2]
MAPK8 (121482830): mitogen-activated protein kinase 8 isoform X1 [K04440; EC 2.7.11.24]
MAPK10 (121493739): mitogen-activated protein kinase 10 isoform X1 [K04440; EC 2.7.11.24]
MAPK9 (121494640): mitogen-activated protein kinase 9 isoform X1 [K04440; EC 2.7.11.24]
MAPK14 (121482054): mitogen-activated protein kinase 14 isoform X1 [K04441; EC 2.7.11.24]
MAPK13 (121485950): mitogen-activated protein kinase 13 isoform X1 [K04441; EC 2.7.11.24]
MAPK11 (121491672): mitogen-activated protein kinase 11 isoform X1 [K04441; EC 2.7.11.24]
MAPK12 (121491673): mitogen-activated protein kinase 12 isoform X1 [K04441; EC 2.7.11.24]
MAPKAPK2 (121492957): MAP kinase-activated protein kinase 2 [K04443; EC 2.7.11.1]
NFATC1 (121481950): nuclear factor of activated T-cells, cytoplasmic 1 isoform X1 [K04446]
JAK2 (121483167): tyrosine-protein kinase JAK2 isoform X1 [K04447; EC 2.7.10.2]
JUN (121500205): transcription factor AP-1 [K04448]
TP53 (121499929): cellular tumor antigen p53 [K04451]
AKT2 (121482033): RAC-beta serine/threonine-protein kinase [K04456; EC 2.7.11.1]
121482375: LOW QUALITY PROTEIN: RAC-gamma serine/threonine-protein kinase-like [K04456; EC 2.7.11.1]
AKT3 (121488903): RAC-gamma serine/threonine-protein kinase isoform X1 [K04456; EC 2.7.11.1]
AKT1 (121493415): RAC-alpha serine/threonine-protein kinase [K04456; EC 2.7.11.1]
CHUK (121484113): inhibitor of nuclear factor kappa-B kinase subunit alpha isoform X1 [K04467; EC 2.7.11.10]
TCF7L1 (121490511): transcription factor 7-like 1 isoform X1 [K04490]
TCF7L2 (121485032): transcription factor 7-like 2 isoform X1 [K04491]
LEF1 (121493895): lymphoid enhancer-binding factor 1 isoform X1 [K04492]
CREBBP (121486664): CREB-binding protein [K04498; EC 2.3.1.48]
EP300 (121490691): histone acetyltransferase p300 isoform X1 [K04498; EC 2.3.1.48]
CCND1 (121501724): G1/S-specific cyclin-D1 [K04503]
GNB1 (121499545): guanine nucleotide-binding protein G(I)/G(S)/G(T) subunit beta-1 [K04536]
GNB2 (121486810): guanine nucleotide-binding protein G(I)/G(S)/G(T) subunit beta-2 [K04537]
GNB4 (121477336): guanine nucleotide-binding protein subunit beta-4 [K04538]
GNB5 (121485344): guanine nucleotide-binding protein subunit beta-5 [K04539]
GNG3 (121501542): guanine nucleotide-binding protein G(I)/G(S)/G(O) subunit gamma-3 [K04540]
GNG4 (121486114): guanine nucleotide-binding protein G(I)/G(S)/G(O) subunit gamma-4 [K04541]
GNG5 (121488211): guanine nucleotide-binding protein G(I)/G(S)/G(O) subunit gamma-5 [K04542]
121495222: guanine nucleotide-binding protein G(I)/G(S)/G(O) subunit gamma-5-like [K04542]
GNG7 (121495300): guanine nucleotide-binding protein G(I)/G(S)/G(O) subunit gamma-7 [K04543]
GNG8 (121485331): guanine nucleotide-binding protein G(I)/G(S)/G(O) subunit gamma-8 [K04544]
121494658: LOW QUALITY PROTEIN: guanine nucleotide-binding protein G(I)/G(S)/G(O) subunit gamma-10-like [K04545]
GNG10 (121494721): guanine nucleotide-binding protein G(I)/G(S)/G(O) subunit gamma-10 [K04545]
GNG11 (121475018): guanine nucleotide-binding protein G(I)/G(S)/G(O) subunit gamma-11 [K04546]
GNG13 (121488182): guanine nucleotide-binding protein G(I)/G(S)/G(O) subunit gamma-13 isoform X1 [K04547]
GNGT1 (121475019): guanine nucleotide-binding protein G(T) subunit gamma-T1 [K04548]
GNGT2 (121473395): guanine nucleotide-binding protein G(I)/G(S)/G(O) subunit gamma-T2 [K04549]
STAT3 (121473042): signal transducer and activator of transcription 3 isoform X1 [K04692]
IRF9 (121493250): LOW QUALITY PROTEIN: interferon regulatory factor 9 [K04693]
121480314: BH3-interacting domain death agonist-like [K04726]
BID (121480402): BH3-interacting domain death agonist isoform X1 [K04726]
NFKBIA (121493914): NF-kappa-B inhibitor alpha [K04734]
RELA (121471268): transcription factor p65 isoform X1 [K04735]
ITPR1 (121495032): inositol 1,4,5-trisphosphate receptor type 1 isoform X1 [K04958]
ITPR2 (121479635): inositol 1,4,5-trisphosphate receptor type 2 isoform X1 [K04959]
ITPR3 (121479576): inositol 1,4,5-trisphosphate receptor type 3 isoform X1 [K04960]
IL6ST (121496704): interleukin-6 receptor subunit beta isoform X1 [K05060]
IFNAR1 (121479467): interferon alpha/beta receptor 1 [K05130]
IFNAR2 (121479519): interferon alpha/beta receptor 2 isoform X1 [K05131]
IFNGR1 (121485259): interferon gamma receptor 1 [K05132]
TLR3 (121489930): toll-like receptor 3 isoform X1 [K05401]
IL6 (121474963): interleukin-6 [K05405]
TBK1 (121491543): serine/threonine-protein kinase TBK1 isoform X1 [K05410; EC 2.7.11.10]
IRF3 (121483963): interferon regulatory factor 3 [K05411]
CD86 (121471504): T-lymphocyte activation antigen CD86 isoform X1 [K05413]
121494194: interferon alpha-1/2 [K05414]
121494460: interferon alpha-2-like [K05414]
121495211: interferon alpha-1/2-like [K05414]
121495363: interferon alpha-1/2-like [K05414]
121495364: interferon alpha-1/2-like [K05414]
121495366: interferon alpha-1/2-like [K05414]
121496252: interferon alpha-1/2-like [K05414]
121496295: interferon alpha-1/2-like [K05414]
IFNB1 (121494639): interferon beta [K05415]
CSF2 (121494340): granulocyte-macrophage colony-stimulating factor [K05427]
VEGFA (121486776): vascular endothelial growth factor A [K05448]
ANGPT2 (121489212): angiopoietin-2 isoform X1 [K05466]
121473468: permeability factor 2-like [K05505]
SRC (121478063): proto-oncogene tyrosine-protein kinase Src isoform X1 [K05704; EC 2.7.10.2]
TICAM1 (121495956): TIR domain-containing adapter molecule 1 [K05842]
LYN (121498834): tyrosine-protein kinase Lyn isoform X1 [K05854; EC 2.7.10.2]
SYK (121485752): tyrosine-protein kinase SYK isoform X1 [K05855; EC 2.7.10.2]
PLCG2 (121500177): 1-phosphatidylinositol 4,5-bisphosphate phosphodiesterase gamma-2 [K05859; EC 3.1.4.11]
CREB1 (121480493): cyclic AMP-responsive element-binding protein 1 isoform X1 [K05870]
PPP3R1 (121490871): calcineurin subunit B type 1 [K06268]
PPP3R2 (121495449): calcineurin subunit B type 2 [K06268]
ICAM1 (121495669): intercellular adhesion molecule 1 [K06490]
RB1 (121476853): retinoblastoma-associated protein [K06618]
E2F3 (121500795): transcription factor E2F3 [K06620]
CDKN1A (121473591): cyclin-dependent kinase inhibitor 1 [K06625]
121471640: class I histocompatibility antigen, Gogo-OKO alpha chain-like [K06751]
121489374: DLA class I histocompatibility antigen, A9/A9 alpha chain-like isoform X1 [K06751]
121489381: DLA class I histocompatibility antigen, A9/A9 alpha chain-like isoform X1 [K06751]
121501728: LOW QUALITY PROTEIN: DLA class I histocompatibility antigen, A9/A9 alpha chain-like [K06751]
MTOR (121496713): serine/threonine-protein kinase mTOR [K07203; EC 2.7.11.1]
IKBKB (121489510): inhibitor of nuclear factor kappa-B kinase subunit beta isoform X1 [K07209; EC 2.7.11.10]
IKBKG (121482779): NF-kappa-B essential modulator isoform X1 [K07210]
IKBKE (121501599): inhibitor of nuclear factor kappa-B kinase subunit epsilon isoform X1 [K07211; EC 2.7.11.10]
GNB3 (121479877): guanine nucleotide-binding protein G(I)/G(S)/G(T) subunit beta-3 isoform X1 [K07825]
GNG2 (121493701): guanine nucleotide-binding protein G(I)/G(S)/G(O) subunit gamma-2 [K07826]
KRAS (121479900): GTPase KRas isoform X1 [K07827]
NRAS (121491321): GTPase NRas [K07828]
HIF1A (121493333): hypoxia-inducible factor 1 alpha [K08268]
BECN1 (121473902): beclin-1 isoform X1 [K08334]
BECN2 (121487649): beclin-2 [K08334]
ATG3 (121500231): ubiquitin-like-conjugating enzyme ATG3 [K08343]
121474881: cytochrome c [K08738]
121480404: cytochrome c-like [K08738]
121482342: cytochrome c-like [K08738]
121488803: cytochrome c-like [K08738]
UBC (121475451): LOW QUALITY PROTEIN: polyubiquitin-C [K08770]
121487133: polyubiquitin-like [K08770]
UBB (121500166): polyubiquitin-B [K08770]
HCK (121477700): tyrosine-protein kinase HCK isoform X1 [K08893; EC 2.7.10.2]
E2F2 (121496531): transcription factor E2F2 isoform X1 [K09389]
IRF7 (121501592): interferon regulatory factor 7 [K09447]
CXCL8 (121473554): interleukin-8 [K10030]
CLEC2B (121480262): C-type lectin domain family 2 member B [K10071]
MAP1LC3A (121478113): microtubule-associated proteins 1A/1B light chain 3A [K10435]
MAP1LC3C (121487644): microtubule-associated proteins 1A/1B light chain 3C [K10435]
MAP1LC3B (121499267): microtubule-associated proteins 1A/1B light chain 3B [K10435]
JAK1 (121499401): tyrosine-protein kinase JAK1 [K11217; EC 2.7.10.2]
TYK2 (121495696): non-receptor tyrosine-protein kinase TYK2 isoform X1 [K11219; EC 2.7.10.2]
STAT1 (121480638): signal transducer and activator of transcription 1-alpha/beta [K11220]
STAT2 (121491356): signal transducer and activator of transcription 2 isoform X1 [K11221]
PTGS2 (121497643): prostaglandin G/H synthase 2 [K11987; EC 1.14.99.1]
PREX1 (121478219): phosphatidylinositol-3,4,5-trisphosphate-dependent Rac exchanger 1 protein [K12365]
BAK1 (121497413): bcl-2 homologous antagonist/killer isoform X1 [K14021]
ZFP36 (121483285): mRNA decay activator protein ZFP36 [K15308]
EIF2AK2 (121492020): interferon-induced, double-stranded RNA-activated protein kinase [K16195; EC 2.7.11.1]
NFATC2 (121478169): nuclear factor of activated T-cells, cytoplasmic 2 isoform X1 [K17332]
NFATC3 (121499454): nuclear factor of activated T-cells, cytoplasmic 3 isoform X1 [K17333]
NFATC4 (121493695): nuclear factor of activated T-cells, cytoplasmic 4 [K17334]
PDGFB (121491690): platelet-derived growth factor subunit B isoform X1 [K17386]
E2F1 (121478071): transcription factor E2F1 [K17454]
ATG14 (121493539): beclin 1-associated autophagy-related key regulator [K17889]
RCAN1 (121479426): calcipressin-1 [K17901]
FGF2 (121493095): fibroblast growth factor 2 isoform X1 [K18497]
PIK3CG (121472350): phosphatidylinositol 4,5-bisphosphate 3-kinase catalytic subunit gamma isoform [K21289; EC 2.7.1.153]
PIK3R5 (121500593): phosphoinositide-3-kinase regulatory subunit 5/6 [K21290]
PIK3R6 (121500672): phosphoinositide-3-kinase regulatory subunit 5/6 [K21290]
CD200R1 (121490147): cell surface glycoprotein CD200 receptor [K21668]
121496595: cell surface glycoprotein CD200 receptor [K21668]
